# PD-L1 expression and PD-1 checkpoint pathway in cancer - Gracilinanus agilis (agile gracile opossum)
KEGG pathway gas05235
Organism: Gracilinanus agilis (agile gracile opossum) (Eukaryotes > Animals > Mammals > Didelphimorphia)
Derived from the reference map by orthology, which does not show that the pathway is active here.
Class: Human Diseases > Cancer: overview

Interactions and regulation (reference wiring, genes placed by orthology)
- HIF1A induces expression of CD274.
- EGF activates EGFR.
- EGFR activates KRAS group (KRAS, NRAS, 123251828 [KRAS], 123232515 [NRAS]) and PIK3CD group (PIK3CD, PIK3CB, PIK3CA, PIK3R1, 123256513 [PIK3R1_2_3], 123256515 [PIK3R1_2_3]).
- PIK3CD group activates Phosphatidylinositol-3,4,5-trisphosphate.
- Phosphatidylinositol-3,4,5-trisphosphate activates AKT1/AKT2/AKT3.
- AKT1/AKT2/AKT3 activates CHUK/IKBKB/IKBKG by phosphorylation.
- AKT1/AKT2/AKT3 indirectly activates MTOR.
- MTOR activates RPS6KB1/RPS6KB2 by phosphorylation.
- CHUK/IKBKB/IKBKG phosphorylates NFKBIB/NFKBIA/NFKBIE.
- NFKBIB/NFKBIA/NFKBIE dissociates from NFKB1/RELA.
- NFKB1/RELA induces expression of CD274.
- KRAS group activates RAF1.
- RAF1 activates MAP2K1/MAP2K2 by phosphorylation.
- MAP2K1/MAP2K2 activates MAPK3/MAPK1 by phosphorylation.
- MAPK3/MAPK1 activates FOS/JUN.
- FOS/JUN induces expression of CD274.
- EML4 activates KRAS group and PIK3CD group.
- PTEN has lost its interaction with Phosphatidylinositol-3,4,5-trisphosphate.
- IFNG activates IFNGR1/IFNGR2.
- IFNGR1/IFNGR2 activates KRAS group, PIK3CD group and JAK1/JAK2.
- JAK1/JAK2 activates STAT1/STAT3 by phosphorylation.
- STAT1/STAT3 induces expression of CD274.
- TLR2/TLR4/TLR9 activates the complex of 123254147 [MYD88] + TIRAP and the complex of TICAM1 + TICAM2.
- The complex of 123254147 [MYD88] + TIRAP indirectly activates TRAF6.
- TRAF6 indirectly activates MAP2K1/MAP2K2.
- MAPK3/MAPK1 activates NFATC1/NFATC2/NFATC3.
- NFATC1/NFATC2/NFATC3 induces expression of CD274.
- The complex of TICAM1 + TICAM2 indirectly activates CHUK/IKBKB/IKBKG.
- NFKB1/RELA dissociates from NFKBIB/NFKBIA/NFKBIE.
- CD274 activates PDCD1.
- PDCD1 binds PTPN6/PTPN11/123243044 [PTPN11].
- PTPN6/PTPN11/123243044 [PTPN11] indirectly induces expression of BATF.
- PTPN6/PTPN11/123243044 [PTPN11] indirectly inhibits CSNK2A2/CSNK2A1/CSNK2B.
- PTPN6/PTPN11/123243044 [PTPN11] inhibits PRKCQ.
- PTPN6/PTPN11/123243044 [PTPN11] inhibits PIK3CD group, 123232290 [ZAP70] and MAPK3/MAPK1 by dephosphorylation.
- CSNK2A2/CSNK2A1/CSNK2B inhibits PTEN.
- PTEN inhibits Phosphatidylinositol-3,4,5-trisphosphate by dephosphorylation.
- 123232290 [ZAP70] activates LAT by phosphorylation.
- LAT binds PLCG1.
- PLCG1 activates D-myo-Inositol 1,4,5-trisphosphate and Diacylglycerol.
- Diacylglycerol activates RASGRP1.
- RASGRP1 activates KRAS group.
- MAPK3/MAPK1 activates FOS/JUN by phosphorylation.
- AKT1/AKT2/AKT3 activates JUN.
- JUN activates FOS/JUN.
- PRKCQ activates NFKB1/RELA.
- CD4 binds LCK.
- LCK activates 123232290 [ZAP70] by phosphorylation.
- CD247 indirectly activates PIK3CD group.
- CD247 activates MAP3K3.
- MAP3K3 activates MAP2K3 and MAP2K6 by phosphorylation.
- MAP2K6 activates MAPK13 group (MAPK13, MAPK14, MAPK11, MAPK12) by phosphorylation.
- MAP2K3 activates MAPK13 group by phosphorylation.
- Calcium cation activates PPP3CB group (PPP3CB, PPP3CC, PPP3CA, PPP3R1) and RASGRP1.
- PPP3CB group activates NFATC2/NFATC1/NFATC3 by dephosphorylation.
- CD28 activates PIK3CD group and PRKCQ.

Genes
- PIK3CD (123240288): phosphatidylinositol 4,5-bisphosphate 3-kinase catalytic subunit delta isoform [K00922; EC 2.7.1.153]
- PIK3CB (123242322): phosphatidylinositol 4,5-bisphosphate 3-kinase catalytic subunit beta isoform isoform X1 [K00922; EC 2.7.1.153]
- PIK3CA (123242831): phosphatidylinositol 4,5-bisphosphate 3-kinase catalytic subunit alpha isoform [K00922; EC 2.7.1.153]
- PTEN (123233053): phosphatidylinositol 3,4,5-trisphosphate 3-phosphatase and dual-specificity protein phosphatase PTEN [K01110; EC 3.1.3.16, 3.1.3.48, 3.1.3.67]
- PLCG1 (123237416): 1-phosphatidylinositol 4,5-bisphosphate phosphodiesterase gamma-1 isoform X1 [K01116; EC 3.1.4.11]
- NFKB1 (123252239): nuclear factor NF-kappa-B p105 subunit [K02580]
- NFKBIB (123240049): NF-kappa-B inhibitor beta [K02581]
- PIK3R1 (123236876): phosphatidylinositol 3-kinase regulatory subunit alpha isoform X1 [K02649]
- 123256513: phosphoinositide-3-kinase regulatory subunit alpha/beta/delta [K02649]
- 123256515: phosphoinositide-3-kinase regulatory subunit alpha/beta/delta [K02649]
- CSNK2A2 (123236712): casein kinase II subunit alpha' [K03097; EC 2.7.11.1]
- CSNK2A1 (123237390): casein kinase II subunit alpha isoform X1 [K03097; EC 2.7.11.1]
- CSNK2B (123245101): casein kinase II subunit beta [K03115]
- TRAF6 (123251329): TNF receptor-associated factor 6 [K03175; EC 2.3.2.27]
- PPP3CB (123232952): serine/threonine-protein phosphatase 2B catalytic subunit beta isoform [K04348; EC 3.1.3.16]
- PPP3CC (123236954): serine/threonine-protein phosphatase 2B catalytic subunit gamma isoform [K04348; EC 3.1.3.16]
- PPP3CA (123252235): serine/threonine-protein phosphatase 2B catalytic subunit alpha isoform [K04348; EC 3.1.3.16]
- RASGRP1 (123237919): RAS guanyl-releasing protein 1 [K04350]
- EGF (123253141): pro-epidermal growth factor isoform X1 [K04357]
- EGFR (123247456): epidermal growth factor receptor [K04361; EC 2.7.10.1]
- RAF1 (123239466): RAF proto-oncogene serine/threonine-protein kinase isoform X1 [K04366; EC 2.7.11.1]
- MAP2K1 (123238040): dual specificity mitogen-activated protein kinase kinase 1 [K04368; EC 2.7.12.2]
- MAP2K2 (123243007): dual specificity mitogen-activated protein kinase kinase 2 [K04369; EC 2.7.12.2]
- MAPK3 (123230857): mitogen-activated protein kinase 3 [K04371; EC 2.7.11.24]
- MAPK1 (123245714): mitogen-activated protein kinase 1 isoform X1 [K04371; EC 2.7.11.24]
- FOS (123237804): proto-oncogene c-Fos [K04379]
- MAP3K3 (123244863): mitogen-activated protein kinase kinase kinase 3 [K04421; EC 2.7.11.25]
- MAP2K3 (123233796): dual specificity mitogen-activated protein kinase kinase 3 [K04432; EC 2.7.12.2]
- MAP2K6 (123246222): dual specificity mitogen-activated protein kinase kinase 6 [K04433; EC 2.7.12.2]
- MAPK13 (123243860): mitogen-activated protein kinase 13 [K04441; EC 2.7.11.24]
- MAPK14 (123245414): mitogen-activated protein kinase 14 isoform X1 [K04441; EC 2.7.11.24]
- MAPK11 (123248655): mitogen-activated protein kinase 11 isoform X1 [K04441; EC 2.7.11.24]
- MAPK12 (123250672): mitogen-activated protein kinase 12 isoform X1 [K04441; EC 2.7.11.24]
- NFATC1 (123239917): nuclear factor of activated T-cells, cytoplasmic 1 [K04446]
- JAK2 (123230523): tyrosine-protein kinase JAK2 [K04447; EC 2.7.10.2]
- JUN (123247656): transcription factor AP-1 isoform X1 [K04448]
- AKT1 (123237620): RAC-alpha serine/threonine-protein kinase [K04456; EC 2.7.11.1]
- AKT2 (123242998): RAC-beta serine/threonine-protein kinase isoform X1 [K04456; EC 2.7.11.1]
- AKT3 (123247425): RAC-gamma serine/threonine-protein kinase [K04456; EC 2.7.11.1]
- CHUK (123236476): inhibitor of nuclear factor kappa-B kinase subunit alpha [K04467; EC 2.7.11.10]
- IFNG (123250180): interferon gamma [K04687]
- RPS6KB1 (123245982): ribosomal protein S6 kinase beta-1 isoform X1 [K04688; EC 2.7.11.1]
- RPS6KB2 (123252917): ribosomal protein S6 kinase beta-2 [K04688; EC 2.7.11.1]
- STAT3 (123246960): signal transducer and activator of transcription 3 isoform X1 [K04692]
- 123254147: myeloid differentiation primary response protein MyD88 [K04729]
- NFKBIA (123235754): NF-kappa-B inhibitor alpha [K04734]
- RELA (123251290): transcription factor p65 isoform X1 [K04735]
- IFNGR1 (123247976): interferon gamma receptor 1 [K05132]
- IFNGR2 (123242452): interferon gamma receptor 2 [K05133]
- TIRAP (123240638): toll-interleukin 1 receptor (TIR) domain-containing adaptor protein [K05403]
- TICAM2 (123235630): TIR domain-containing adapter molecule 2 [K05409]
- PTPN6 (123250526): tyrosine-protein phosphatase non-receptor type 6 [K05697; EC 3.1.3.48]
- TICAM1 (123232131): TIR domain-containing adapter molecule 1 [K05842]
- LCK (123243232): tyrosine-protein kinase Lck isoform X1 [K05856; EC 2.7.10.2]
- NFKBIE (123254439): NF-kappa-B inhibitor epsilon [K05872]
- PPP3R1 (123233359): calcineurin subunit B type 1 [K06268]
- CD3D (123242099): T-cell surface glycoprotein CD3 delta chain [K06450]
- CD3E (123239093): T-cell surface glycoprotein CD3 epsilon chain [K06451]
- CD3G (123242100): T-cell surface glycoprotein CD3 gamma chain [K06452]
- CD247 (123233999): LOW QUALITY PROTEIN: T-cell surface glycoprotein CD3 zeta chain [K06453]
- CD4 (123250035): T-cell surface glycoprotein CD4 [K06454]
- CD28 (123241905): T-cell-specific surface glycoprotein CD28 [K06470]
- PDCD1 (123255125): programmed cell death protein 1 [K06744]
- CD274 (123230860): programmed cell death 1 ligand 1 [K06745]
- MTOR (123240305): serine/threonine-protein kinase mTOR [K07203; EC 2.7.11.1]
- IKBKB (123233417): inhibitor of nuclear factor kappa-B kinase subunit beta [K07209; EC 2.7.11.10]
- IKBKG (123253779): NF-kappa-B essential modulator [K07210]
- 123243044: tyrosine-protein phosphatase non-receptor type 11-like [K07293; EC 3.1.3.48]
- PTPN11 (123256872): tyrosine-protein phosphatase non-receptor type 11 [K07293; EC 3.1.3.48]
- 123232290: tyrosine-protein kinase ZAP-70 [K07360; EC 2.7.10.2]
- LAT (123230879): LOW QUALITY PROTEIN: linker for activation of T-cells family member 1 [K07362]
- KRAS (123248684): GTPase KRas isoform X1 [K07827]
- 123251828: GTPase KRas [K07827]
- 123232515: GTPase NRas-like [K07828]
- NRAS (123247194): GTPase NRas [K07828]
- HIF1A (123237751): hypoxia-inducible factor 1-alpha [K08268]
- BATF (123235862): ATF-like basic leucine zipper transcriptional factor [K09034]
- TLR2 (123251496): toll-like receptor 2 isoform X1 [K10159]
- TLR4 (123235393): toll-like receptor 4 [K10160]
- TLR9 (123230759): toll-like receptor 9 [K10161]
- JAK1 (123245763): tyrosine-protein kinase JAK1 [K11217; EC 2.7.10.2]
- STAT1 (123242151): signal transducer and activator of transcription 1-alpha/beta [K11220]
- EML4 (123236833): echinoderm microtubule-associated protein-like 4 [K15420]
- NFATC2 (123237139): nuclear factor of activated T-cells, cytoplasmic 2 [K17332]
- NFATC3 (123236785): nuclear factor of activated T-cells, cytoplasmic 3 isoform X1 [K17333]
- PRKCQ (123249350): protein kinase C theta type isoform X1 [K18052; EC 2.7.11.13]
